Redox homeostasis > thiol-based redox regulation > thioredoxin reductase activities > ferredoxin-dependent thioredoxin reductase (FTR) complex > subunit alpha
Lolium perenne, MapMan bin assignment (PLAZA 5.0)

Identifier: 10.4.1.2.1
Parent bin: Redox homeostasis > thiol-based redox regulation > thioredoxin reductase activities > ferredoxin-dependent thioredoxin reductase (FTR) complex

Genes assigned to this bin (1):
- V3.Lp_chr6_0G12298
